A KEGG organism pathway
Organism: Asparagus officinalis (garden asparagus) (Eukaryotes > Plants > Monocots > Asparagus family)
Genes are placed on KEGG's reference pathway by orthology. The organism may not use every step.
Only part of this genome's gene assignments is listed here.

[Interactions and regulation (reference wiring, genes placed by orthology)]
- The complex of 109827506 [C3ORF10] + 109849692 [NCKAP1] + 109836461 [CYFIP] activates 109839469 [ARPC5] group (109839469 [ARPC5], 109837221 [ARPC4], 109827471 [ARPC3], 109848341 [ARPC1A_B], 109830472 [ACTR3], 109830626 [ACTR2], 109836395 [ARPC2]).
- The complex of 109827506 [C3ORF10] + 109849692 [NCKAP1] + 109836461 [CYFIP] activates 109839469 [ARPC5] group.

[Genes]
- 109827173: shaggy-related protein kinase kappa [K03083; EC 2.7.11.26]
- 109829965: mitogen-activated protein kinase kinase 1 isoform X1 [K04368; EC 2.7.12.2]
- 109821820: rac-like GTP-binding protein 5 [K04392]
- 109822258: rac-like GTP-binding protein RAC2 [K04392]
- 109825499: rac-like GTP-binding protein 5 [K04392]
- 109829261: rac-like GTP-binding protein RAC2 [K04392]
- 109837701: rac-like GTP-binding protein 5 [K04392]
- 109839941: rac-like GTP-binding protein 2 [K04392]
- 109840336: rac-like GTP-binding protein 3 isoform X1 [K04392]
- 109846813: rac-like GTP-binding protein 2 [K04392]
- 109849666: rac-like GTP-binding protein 3 isoform X1 [K04392]
- 109851044: rac-like GTP-binding protein ARAC5 [K04392]
- 109829868: histone acetyltransferase HAC1-like isoform X1 [K04498; EC 2.3.1.48]
- 109845500: probable histone acetyltransferase HAC-like 3 isoform X1 [K04498; EC 2.3.1.48]
- 109847929: probable histone acetyltransferase HAC-like 3 [K04498; EC 2.3.1.48]
- 109834129: presenilin-like protein At2g29900 isoform X1 [K04505; EC 3.4.23.-]
- 109846833: LOW QUALITY PROTEIN: presenilin-like protein At1g08700 [K04505; EC 3.4.23.-]
- 109836461: protein PIR [K05749]
- 109849692: NCK-associated protein 1 [K05750]
- 109827506: chromosome 3 open reading frame 10 [K05752]
- 109839469: actin related protein 2/3 complex, subunit 5 [K05754]
- 109837221: actin related protein 2/3 complex, subunit 4 [K05755]
- 109827471: actin related protein 2/3 complex, subunit 3 [K05756]
- 109848341: actin related protein 2/3 complex, subunit 1A/1B [K05757]
- 109836395: actin-related protein 2/3 complex subunit 2B isoform X1 [K05758]
- 109824183: presenilin enhancer 2 [K06170]
- 109823762: nicastrin [K06171]
- 109830139: gamma-secretase subunit APH-1 [K06172]
- 109819716: serine/threonine-protein phosphatase PP1 isozyme 2-like [K06269; EC 3.1.3.16]
- 109825741: serine/threonine-protein phosphatase PP1 [K06269; EC 3.1.3.16]
- 109827027: serine/threonine-protein phosphatase PP1(5.9)-like [K06269; EC 3.1.3.16]
- 109829821: serine/threonine-protein phosphatase PP1-like isoform X1 [K06269; EC 3.1.3.16]
- 109831088: serine/threonine-protein phosphatase PP1-like [K06269; EC 3.1.3.16]
- 109831834: serine/threonine-protein phosphatase PP1-like isoform X1 [K06269; EC 3.1.3.16]
- 109837514: serine/threonine-protein phosphatase PP1 isozyme 3-like [K06269; EC 3.1.3.16]
- 109842895: LOW QUALITY PROTEIN: serine/threonine-protein phosphatase PP1-like [K06269; EC 3.1.3.16]
- 109845004: serine/threonine-protein phosphatase PP1-like isoform X1 [K06269; EC 3.1.3.16]
- 109849317: serine/threonine-protein phosphatase PP1-like [K06269; EC 3.1.3.16]
- 109851294: serine/threonine-protein phosphatase PP1-like [K06269; EC 3.1.3.16]
- 109819682: 14-3-3-like protein GF14 kappa [K06630]
- 109820678: 14-3-3-like protein isoform X1 [K06630]
- 109822693: 14-3-3-like protein D isoform X1 [K06630]
- 109832052: 14-3-3-like protein GF14 kappa [K06630]
- 109833765: 14-3-3-like protein [K06630]
- 109833962: 14-3-3 protein 7-like [K06630]
- 109833971: 14-3-3-like protein B isoform X1 [K06630]
- 109844549: 14-3-3-like protein [K06630]
- 109848239: 14-3-3-like protein GF14-E [K06630]
- 109848250: 14-3-3 protein 9-like isoform X1 [K06630]
- 109830626: actin-related protein 2 [K17260]
- 109830472: actin-related protein 3 [K18584]

The pathway described above: Cadherin signaling - Asparagus officinalis (garden asparagus)
KEGG pathway aof04519
